MapMan bin: Redox homeostasis > ascorbate-based redox regulation > ascorbate metabolism > ascorbate transporter
Species: Beta vulgaris subsp. vulgaris
Database: MapMan bin assignment (MapMan store resource 534)
Identifier: 10.5.8.3
Parent bin: Redox homeostasis > ascorbate-based redox regulation > ascorbate metabolism

Genes assigned to this bin (2):
- bv1_004490_tyfq
- bv7_172500_jhax
